EMBL GEMs Perlucidibaca piscinae DSM 21586: Oxidative Phosphorylation
Organism: Perlucidibaca piscinae DSM 21586
16 reactions and 49 genes.
The model file names no subsystems; reactions are grouped by the subsystem or pathway that their identifiers have in BiGG, VMH, KEGG or MetaCyc, so a group may be only a fragment of its pathway.

reaction | equation | compartment | EC | gene rule | PMID
ATP synthase (four protons for one ATP) (periplasm) | ADP [cytosol] + Phosphate [cytosol] + 4 H+ [periplasm] → ATP [cytosol] + 3 H+ [cytosol] + H2O [cytosol] | several | 3.6.3.14 | WP_022955228.1 and WP_022955229.1 and WP_022955230.1 and WP_022955231.1 and WP_022955232.1 and WP_022955233.1 and WP_022955234.1 and WP_022955235.1 | -
Dimethyl sulfoxide reductase (Demethylmenaquinol 8) | 2-Demethylmenaquinol 8 [cytosol] + Dimethyl sulfoxide [extracellular space] → 2-Demethylmenaquinone 8 [cytosol] + Dimethyl sulfide [extracellular space] + H2O [extracellular space] | several | - | - | -
Glucose dehydrogenase (ubiquinone-8 as acceptor) (periplasm) | Ubiquinone-8 [cytosol] + D-Glucose [periplasm] + H2O [periplasm] → Ubiquinol-8 [cytosol] + D-Gluconate [periplasm] + H+ [periplasm] | several | - | WP_022956733.1 | -
NADH dehydrogenase (menaquinone-8 & 0 protons) | H+ + Menaquinone 8 + NADH → Menaquinol 8 + NAD+ | cytosol | - | WP_022956824.1 | -
NADH dehydrogenase (ubiquinone-8 & 3 protons) (periplasm) | 4 H+ [cytosol] + NADH [cytosol] + Ubiquinone-8 [cytosol] → NAD+ [cytosol] + Ubiquinol-8 [cytosol] + 3 H+ [periplasm] | several | 1.6.5.3 | WP_022955095.1 and WP_022955097.1 and WP_022955098.1 and WP_022955099.1 and WP_022955100.1 and WP_022955101.1 and WP_022955102.1 and WP_022955103.1 and WP_022955104.1 and WP_022955105.1 and WP_022955106.1 and WP_022955107.1 and WP_040568000.1 | -
NADPH Quinone Reductase (Menaquinone-8) | H+ + Menaquinone 8 + NADPH → Menaquinol 8 + NADP+ | cytosol | - | WP_022956824.1 | -
NAD transhydrogenase | NAD+ + NADPH → NADH + NADP+ | cytosol | 1.6.1.3 | WP_022954892.1 or (WP_022956780.1 and WP_022956782.1) or (WP_022956781.1 and WP_022956782.1) | -
Nitrite Reductase (NADH) | 5 H+ + 3 NADH + Nitrite → 2 H2O + 3 NAD+ + Ammonium | cytosol | 1.7.1.4 | (WP_022954872.1 and WP_026913061.1) or (WP_022954875.1 and WP_022956038.1) | -
QRr | H+ + NADPH + Ubiquinone → NADP+ + Ubiquinol | cytosol | - | WP_022954835.1 | -
Succinate dehydrogenase (irreversible) | Ubiquinone-8 + Succinate → Fumarate + Ubiquinol-8 | cytosol | - | WP_026913565.1 and WP_026913566.1 and WP_026913567.1 and WP_026913568.1 | -
NAD(P) transhydrogenase | NADH [cytosol] + NADP+ [cytosol] + 2 H+ [extracellular space] → 2 H+ [cytosol] + NAD+ [cytosol] + NADPH [cytosol] | several | 1.6.1.1 | WP_022956780.1 and WP_022956782.1 | -
NAD(P) transhydrogenase (periplasm) | NADH [cytosol] + NADP+ [cytosol] + 2 H+ [periplasm] → 2 H+ [cytosol] + NAD+ [cytosol] + NADPH [cytosol] | several | 1.6.1.1 | WP_022956780.1 and WP_022956782.1 | -
Thioredoxin reductase (NADPH) | H+ + NADPH + Oxidized thioredoxin → NADP+ + Reduced thioredoxin | cytosol | 1.8.1.9 | WP_022955961.1 or (WP_022955141.1 and WP_022955961.1) | -
CYO1a | 2 H+ [cytosol] + 2 Ferricytochrome c [cytosol] + Ubiquinol [cytosol] → 2 H+ [extracellular space] + 2 Ferrocytochrome c C42H53FeN8O6S2 [cytosol] + Ubiquinone [cytosol] | several | - | - | -
CYO1b | 0.5 O2 + 2 Ferrocytochrome c C42H53FeN8O6S2 → H2O + 2 Ferricytochrome c | cytosol | - | (WP_022956859.1 and WP_022956861.1 and WP_022956862.1 and WP_026913511.1) or (WP_022956909.1 and WP_026913522.1 and WP_051144704.1 and WP_084683023.1) | -
CYO1 KT | 2 H+ [cytosol] + Ubiquinol-8 [cytosol] + 2 Ferricytochrome c [cytosol] → Ubiquinone-8 [cytosol] + 2 H+ [periplasm] + 2 Ferrocytochrome c C42H53FeN8O6S2 [cytosol] | several | - | WP_022956611.1 and WP_022956613.1 and WP_026913448.1 | -

Genes: WP_022955228.1, WP_022955229.1, WP_022955230.1, WP_022955231.1, WP_022955232.1, WP_022955233.1, WP_022955234.1, WP_022955235.1, WP_022956859.1, WP_022956861.1, WP_022956862.1, WP_026913511.1, WP_022956909.1, WP_026913522.1, WP_051144704.1, WP_084683023.1, WP_022956611.1, WP_022956613.1, WP_026913448.1, WP_022956733.1, WP_022956824.1, WP_022955095.1, WP_022955097.1, WP_022955098.1, WP_022955099.1, WP_022955100.1, WP_022955101.1, WP_022955102.1, WP_022955103.1, WP_022955104.1, WP_022955105.1, WP_022955106.1, WP_022955107.1, WP_040568000.1, WP_022954892.1, WP_022956780.1, WP_022956782.1, WP_022956781.1, WP_022954872.1, WP_026913061.1, WP_022954875.1, WP_022956038.1, WP_022954835.1, WP_026913565.1, WP_026913566.1, WP_026913567.1, WP_026913568.1, WP_022955961.1, WP_022955141.1